MapMan bin: Protein homeostasis > ubiquitin-proteasome system > ubiquitin-fold protein conjugation > ubiquitin conjugation (ubiquitylation) > ubiquitin-ligase E3 activities > RING-domain E3 ligase activities > RING-H2-class ligase activities > BTL-subclass ligase
Species: Eucalyptus grandis
Database: MapMan bin assignment (PLAZA 5.0)
Identifier: 19.2.2.1.4.3.3.2
Parent bin: Protein homeostasis > ubiquitin-proteasome system > ubiquitin-fold protein conjugation > ubiquitin conjugation (ubiquitylation) > ubiquitin-ligase E3 activities > RING-domain E3 ligase activities > RING-H2-class ligase activities

Genes assigned to this bin (10):
LOC104422480, LOC104456656, LOC104433756, LOC104422267, LOC104423503, LOC104425133, LOC104436714, LOC104456424, LOC104454312, LOC104425403
